Organism: Sinomonas atrocyanea. Proteins placed by automatic annotation (unreviewed entries).

Sub-pathway: L-valine from pyruvate
Step 1 of 4: acetolactate synthase (EC 2.2.1.6). Genes: SA2016_2439 (A0A127A0Y1), SA2016_2440 (A0A127A106)
  2 pyruvate + H(+) = (2S)-2-acetolactate + CO2 [RHEA:25249]
Step 2 of 4: ketol-acid reductoisomerase (NADP(+)) (EC 1.1.1.86); ketol-acid reductoisomerase [NAD(P)(+)] (EC 1.1.1.383). Genes: ilvC (SA2016_2438, A0A127A1Q1)
  (2R)-2,3-dihydroxy-3-methylbutanoate + NADP(+) = (2S)-2-acetolactate + NADPH + H(+) [RHEA:22068]
  (2R,3R)-2,3-dihydroxy-3-methylpentanoate + NADP(+) = (S)-2-ethyl-2-hydroxy-3-oxobutanoate + NADPH + H(+) [RHEA:13493]
Step 3 of 4: dihydroxy-acid dehydratase (EC 4.2.1.9). Genes: ilvD (SA2016_3870, A0A127A7C8)
  (2R)-2,3-dihydroxy-3-methylbutanoate = 3-methyl-2-oxobutanoate + H2O [RHEA:24809]
  (2R,3R)-2,3-dihydroxy-3-methylpentanoate = (S)-3-methyl-2-oxopentanoate + H2O [RHEA:27694]
Step 3 of 4: dihydroxy-acid dehydratase (EC 4.2.1.9). Genes: ilvD (SA2016_2442, A0A127A2J7)
  (2R,3R)-2,3-dihydroxy-3-methylpentanoate = (S)-3-methyl-2-oxopentanoate + H2O [RHEA:27694]
  (2R)-2,3-dihydroxy-3-methylbutanoate = 3-methyl-2-oxobutanoate + H2O [RHEA:24809]
Step 4 of 4: branched-chain-amino-acid transaminase (EC 2.6.1.42). Genes: SA2016_2431 (A0A127A0Y5)
  L-isoleucine + 2-oxoglutarate = (S)-3-methyl-2-oxopentanoate + L-glutamate [RHEA:24801]
  L-leucine + 2-oxoglutarate = 4-methyl-2-oxopentanoate + L-glutamate [RHEA:18321]
  L-valine + 2-oxoglutarate = 3-methyl-2-oxobutanoate + L-glutamate [RHEA:24813]
Step 4 of 4: branched-chain-amino-acid transaminase (EC 2.6.1.42). Genes: ilvE (SA2016_3821, A0A127A4R2)
  L-valine + 2-oxoglutarate = 3-methyl-2-oxobutanoate + L-glutamate [RHEA:24813]
  L-leucine + 2-oxoglutarate = 4-methyl-2-oxopentanoate + L-glutamate [RHEA:18321]
  L-isoleucine + 2-oxoglutarate = (S)-3-methyl-2-oxopentanoate + L-glutamate [RHEA:24801]

Pathway: L-valine biosynthesis (amino-acid biosynthesis) in Sinomonas atrocyanea.
